Pathway: Butanoate metabolism - Fontisphaera persica
KEGG pathway fpes00650
Organism: Fontisphaera persica (Prokaryotes > Bacteria > Verrucomicrobiota > Fontisphaera)
Derived from the reference map by orthology, which does not show that the pathway is active here.
Class: Metabolism > Carbohydrate metabolism

## Reactions
- Succinate <=> Fumarate. Quinone + Succinate <=> Hydroquinone + Fumarate (R02164, EC 1.3.5.1). Catalysed by succinate dehydrogenase flavoprotein subunit: NXS98_05170; succinate dehydrogenase iron-sulfur subunit: NXS98_05175; succinate dehydrogenase cytochrome b subunit: NXS98_05165.
- Pyruvate => (S)-2-Acetolactate. (S)-2-Acetolactate + CO2 <=> 2 Pyruvate (R00226, EC 2.2.1.6). Catalysed by acetolactate synthase I/II/III large subunit: NXS98_05775; acetolactate synthase I/III small subunit: ilvN (NXS98_03345).
- Pyruvate => Acetyl-CoA. 2 Reduced ferredoxin + Acetyl-CoA + CO2 + 2 H+ <=> 2 Oxidized ferredoxin + Pyruvate + CoA (R01196, EC 1.2.7.1, 1.2.7.11). Catalysed by 2-oxoglutarate/2-oxoacid ferredoxin oxidoreductase subunit alpha: NXS98_12895; 2-oxoglutarate/2-oxoacid ferredoxin oxidoreductase subunit beta: NXS98_12900; pyruvate-ferredoxin/flavodoxin oxidoreductase: nifJ (NXS98_11215).
- Glutaconyl-1-CoA => Crotonoyl-CoA. Glutaconyl-1-CoA <=> Crotonoyl-CoA + CO2 (R03028, EC 1.3.8.6, 7.2.4.5). Catalysed by glutaconyl-CoA/methylmalonyl-CoA decarboxylase subunit gamma: NXS98_16745.

## Compounds on the reference map, across all species
Pyruvate; Acetyl-CoA; L-Glutamate; 2-Oxoglutarate; Succinate; Succinyl-CoA; Fumarate; Methanol; Butanoyl-CoA; Acetoacetate; Acetone; Succinate semialdehyde; Butanoic acid; Acetoacetyl-CoA; 4-Aminobutanoate; (S)-3-Hydroxy-3-methylglutaryl-CoA; (R)-Malate; Diacetyl; (R)-Acetoin; Crotonoyl-CoA; 4-Hydroxybutanoic acid; (R)-3-Hydroxybutanoate; (S)-3-Hydroxybutanoyl-CoA; Maleic acid; Butanal; (S)-Acetoin; Propan-2-ol; Vinylacetyl-CoA; Glutaconyl-1-CoA; Butanoylphosphate; 2-Hydroxyglutarate; (R,R)-Butane-2,3-diol; (S,S)-Butane-2,3-diol; 2-Hydroxyglutaryl-CoA; (R)-3-Hydroxybutanoyl-CoA; (R)-3-((R)-3-Hydroxybutanoyloxy)butanoate; (S)-2-Acetolactate; 1-Butanol; Poly-beta-hydroxybutyrate; 3-Butynoate; 3-Butyn-1-al; 3-Butyn-1-ol; 4-Hydroxybutyryl-CoA; Methyl acetate; meso-2,3-Butanediol; Propane; Butane

## Related pathways
- Glycolysis / Gluconeogenesis; Citrate cycle (TCA cycle); Alanine, aspartate and glutamate metabolism; Arginine and proline metabolism; Pyruvate metabolism; Vitamin B6 metabolism
